[NiFe] hydrogenase maturation in Ciceribacter ferrooxidans

Class: Protein modification. Proteins placed by automatic annotation (unreviewed entries).

Member. Genes: hypF (EUU22_05440, A0A4Q2TIF8)
  C-terminal L-cysteinyl-[HypE protein] + carbamoyl phosphate + ATP + H2O = C-terminal S-carboxamide-L-cysteinyl-[HypE protein] + AMP + phosphate + diphosphate + H(+) [RHEA:55636]
